L-histidine degradation into L-glutamate in Vicugna pacos

Class: Amino-acid degradation. Proteins placed by automatic annotation (unreviewed entries).

Sub-pathway: N-formimidoyl-L-glutamate from L-histidine
Step 1 of 3: histidine ammonia-lyase (EC 4.3.1.3). Genes: HAL (A0A6I9HYY3)
  L-histidine = trans-urocanate + NH4(+) [RHEA:21232]
Step 2 of 3: urocanate hydratase (EC 4.2.1.49). Genes: UROC1 (A0A6I9IC88)
  4-imidazolone-5-propanoate = trans-urocanate + H2O [RHEA:13101]
